Organism: Ananas comosus
Source: MapMan bin assignment (PLAZA 5.0)

Genes assigned to this bin (1):
- LOC109726400 (vacuolar protein sorting-associated protein 53 A)

MapMan bin: Vesicle trafficking > post-Golgi trafficking > vesicle tethering > GARP/EARP complexes > component VPS53/HIT1
Identifier: 22.3.4.8.3
Parent bin: Vesicle trafficking > post-Golgi trafficking > vesicle tethering > GARP/EARP complexes
